# ALDH1B1
Organism: Homo sapiens

Predicted complexes listed under this subunit:
ALDH1B1, AFG3L2 [hu.MAP]
AKR1B1, ALDH1B1 [hu.MAP]
GAA, ALDH1B1, ME1 [hu.MAP2]
ALDH1B1, PGM1, GALK2 [hu.MAP]
ALDH1B1, PGM1, ABAT, GALK2 [hu.MAP]
ALDH1B1, TMEM177, PTPMT1, SLC25A46 [hu.MAP3]
LYPLA1, ALDH1B1, ABAT, ALDH6A1, ALDH8A1 [hu.MAP2]
ALDH1B1, TMEM177, ADCK1, PTPMT1, SLC25A46 [hu.MAP3]